Multi-process regulation > Programmed Cell Death (PCD) system > PCD regulatory factor (ILP)
Amborella trichopoda, MapMan bin assignment (PLAZA 5.0)

Identifier: 27.2.10
Parent bin: Multi-process regulation > Programmed Cell Death (PCD) system

Genes assigned to this bin (2):
- ATR0559G005
- ATR1098G055
